Pathway: Lipoic acid metabolism - Capilliphycus salinus
KEGG pathway csau00785
Organism: Capilliphycus salinus (Prokaryotes > Bacteria > Cyanobacteriota > Capilliphycus)
Genes are placed on KEGG's reference pathway by orthology. The organism may not use every step.
Only part of this genome's gene assignments is listed here.
Class: Metabolism > Metabolism of cofactors and vitamins

Pyruvate oxidation, pyruvate => acetyl-CoA (module M00307, complete in this genome)
Step 1: Pyruvate + Thiamin diphosphate => 2-(alpha-Hydroxyethyl)thiamine diphosphate. Pyruvate + Thiamin diphosphate <=> 2-(alpha-Hydroxyethyl)thiamine diphosphate + CO2 (R00014, EC 1.2.4.1). Catalysed by pyruvate dehydrogenase E1 component subunit alpha: pdhA (ACL6C3_05505).
Step 2: 2-(alpha-Hydroxyethyl)thiamine diphosphate + Enzyme N6-(lipoyl)lysine <=> [Dihydrolipoyllysine-residue acetyltransferase] S-acetyldihydrolipoyllysine + Thiamin diphosphate (R03270, EC 1.2.4.1). Catalysed by pyruvate dehydrogenase E1 component subunit alpha: pdhA.
Step 3: [Dihydrolipoyllysine-residue acetyltransferase] S-acetyldihydrolipoyllysine => Acetyl-CoA + Enzyme N6-(dihydrolipoyl)lysine. Acetyl-CoA + Enzyme N6-(dihydrolipoyl)lysine <=> CoA + [Dihydrolipoyllysine-residue acetyltransferase] S-acetyldihydrolipoyllysine (R02569, EC 2.3.1.12). Catalysed by pyruvate dehydrogenase E2 component (dihydrolipoyllysine-residue acetyltransferase): ACL6C3_01795.
* Alternative to steps 1-3: Pyruvate => Acetyl-CoA. Pyruvate + CoA + NAD+ <=> Acetyl-CoA + CO2 + NADH + H+ (R00209, EC 1.2.1.104). Catalysed by pyruvate dehydrogenase E1 component subunit alpha: pdhA; dihydrolipoyl dehydrogenase: lpdA (ACL6C3_10590); pyruvate dehydrogenase E2 component (dihydrolipoyllysine-residue acetyltransferase): ACL6C3_01795. Alternatively: 2 Reduced ferredoxin + Acetyl-CoA + CO2 + 2 H+ <=> 2 Oxidized ferredoxin + Pyruvate + CoA (R01196, EC 1.2.7.1). Catalysed by pyruvate-ferredoxin/flavodoxin oxidoreductase: nifJ (ACL6C3_23755). Alternatively: Pyruvate + CoA + Oxidized flavodoxin <=> Acetyl-CoA + CO2 + Reduced flavodoxin (R10866, EC 1.2.8.1). Catalysed by pyruvate-ferredoxin/flavodoxin oxidoreductase: nifJ.
Step 4: Enzyme N6-(dihydrolipoyl)lysine <=> Enzyme N6-(lipoyl)lysine. Enzyme N6-(dihydrolipoyl)lysine + NAD+ <=> Enzyme N6-(lipoyl)lysine + NADH + H+ (R07618, EC 1.8.1.4). Catalysed by dihydrolipoyl dehydrogenase: lpdA.

Lipoic acid biosynthesis, plants and bacteria, octanoyl-ACP => dihydrolipoyl-E2/H (module M00881, complete in this genome)
Step 1: Octanoyl-[acp] => [Lipoyl-carrier protein E2]-N6-octanoyl-L-lysine. Octanoyl-[acp] + Lipoyl-carrier protein E2 <=> [Lipoyl-carrier protein E2]-N6-octanoyl-L-lysine + Acyl-carrier protein (R12427, EC 2.3.1.181). Catalysed by lipoyl(octanoyl) transferase: lipB (ACL6C3_27550).
Step 2: [Lipoyl-carrier protein E2]-N6-octanoyl-L-lysine => Enzyme N6-(dihydrolipoyl)lysine. [Lipoyl-carrier protein E2]-N6-octanoyl-L-lysine + [Fe-S] cluster scaffold protein carrying a [4Fe-4S]2+ cluster + 2 S-Adenosyl-L-methionine + 2 Reduced [2Fe-2S] ferredoxin + 8 H+ <=> Enzyme N6-(dihydrolipoyl)lysine + [Fe-S] cluster scaffold protein + 2 Hydrogen sulfide + 4 Fe2+ + 2 L-Methionine + 2 5'-Deoxyadenosine + 2 Oxidized [2Fe-2S] ferredoxin (R12423, EC 2.8.1.8). Catalysed by lipoyl synthase: lipA (ACL6C3_09065), lipA (ACL6C3_22625).
Step 3: From the substrate of step 1: Octanoyl-[acp] => [Glycine cleavage system H]-N6-octanoyl-L-lysine. Octanoyl-[acp] + Glycine cleavage system H <=> [Glycine cleavage system H]-N6-octanoyl-L-lysine + Acyl-carrier protein (R12428, EC 2.3.1.181). Catalysed by lipoyl(octanoyl) transferase: lipB.
Step 4: [Glycine cleavage system H]-N6-octanoyl-L-lysine => Dihydrolipoylprotein. [Glycine cleavage system H]-N6-octanoyl-L-lysine + [Fe-S] cluster scaffold protein carrying a [4Fe-4S]2+ cluster + 2 S-Adenosyl-L-methionine + 2 Reduced [2Fe-2S] ferredoxin + 8 H+ <=> Dihydrolipoylprotein + [Fe-S] cluster scaffold protein + 2 Hydrogen sulfide + 4 Fe2+ + 2 L-Methionine + 2 5'-Deoxyadenosine + 2 Oxidized [2Fe-2S] ferredoxin (R12424, EC 2.8.1.8). Catalysed by lipoyl synthase: lipA.

Glycine cleavage system (module M00621, complete in this genome)
Step 1: Glycine + Lipoylprotein <=> [Protein]-S8-aminomethyldihydrolipoyllysine + CO2 (R03425, EC 1.4.4.2). Catalysed by glycine cleavage system P protein (glycine dehydrogenase): gcvP (ACL6C3_05190).
Step 2: [Protein]-S8-aminomethyldihydrolipoyllysine + Tetrahydrofolate <=> Dihydrolipoylprotein + 5,10-Methylenetetrahydrofolate + Ammonia (R04125, EC 2.1.2.10). Catalysed by glycine cleavage system T protein (aminomethyltransferase): gcvT (ACL6C3_17205).
Step 3: Dihydrolipoylprotein <=> Lipoylprotein. Dihydrolipoylprotein + NAD+ <=> Lipoylprotein + NADH + H+ (R03815, EC 1.8.1.4). Catalysed by dihydrolipoyl dehydrogenase: lpdA.
Step 4: From the substrate of step 2: Glycine + Tetrahydrofolate => Ammonia + 5,10-Methylenetetrahydrofolate. Glycine + Tetrahydrofolate + NAD+ <=> 5,10-Methylenetetrahydrofolate + Ammonia + CO2 + NADH + H+ (R01221, EC 1.4.1.27). Catalysed by glycine cleavage system P protein (glycine dehydrogenase): gcvP; dihydrolipoyl dehydrogenase: lpdA; glycine cleavage system T protein (aminomethyltransferase): gcvT; glycine cleavage system H protein: gcvH (ACL6C3_05185).

Further reactions
* (R)-Lipoate => Lipoyl-AMP. ATP + (R)-Lipoate <=> Diphosphate + Lipoyl-AMP (R07770, EC 6.3.1.20). Catalysed by lipoate---protein ligase: ACL6C3_06480.
* Octanoic acid => [Lipoyl-carrier protein E2]-N6-octanoyl-L-lysine. ATP + Octanoic acid + Lipoyl-carrier protein E2 <=> [Lipoyl-carrier protein E2]-N6-octanoyl-L-lysine + AMP + Diphosphate (R12429, EC 6.3.1.20). Catalysed by lipoate---protein ligase: ACL6C3_06480.
* (R)-Lipoate => Lipoylprotein. ATP + (R)-Lipoate + Glycine cleavage system H <=> Lipoylprotein + AMP + Diphosphate (R12433, EC 6.3.1.20). Catalysed by lipoate---protein ligase: ACL6C3_06480.
* Dihydrolipoate => Dihydrolipoyl-AMP. ATP + Dihydrolipoate <=> Dihydrolipoyl-AMP + Diphosphate (R12434). Catalysed by lipoate---protein ligase: ACL6C3_06480.
* (R)-Lipoate => Enzyme N6-(lipoyl)lysine. ATP + (R)-Lipoate + Lipoyl-carrier protein E2 <=> Enzyme N6-(lipoyl)lysine + AMP + Diphosphate (R12449, EC 6.3.1.20). Catalysed by lipoate---protein ligase: ACL6C3_06480.

Modules complete in this genome
* Glycine cleavage system (M00621)
* Pyruvate oxidation, pyruvate => acetyl-CoA (M00307)
* Lipoic acid biosynthesis, plants and bacteria, octanoyl-ACP => dihydrolipoyl-E2/H (M00881)
